MapMan bin: Solute transport > carrier-mediated transport > DMT superfamily > NST-TPT group > phosphometabolite transporter (TPT/PPT/GPT/XPT)
Species: Oropetium thomaeum
Database: MapMan bin assignment (PLAZA 5.0)
Identifier: 24.2.1.1.1
Parent bin: Solute transport > carrier-mediated transport > DMT superfamily > NST-TPT group

Genes assigned to this bin (8):
Ot_Chr5_g03088, Ot_Chr2_g06808, Ot_Chr7_gn37811, Ot_Chr3_g07244, Ot_Chr9_gn39722, Ot_Chr3_gn34220, Ot_Chr7_g13501, Ot_Chr5_g14122
